Organism: Aspergillus coremiiformis. Proteins placed by automatic annotation (unreviewed entries).

Member. Genes: BDV28DRAFT_131781 (A0A5N6Z8Z2)
  ATP + H2O = ADP + phosphate + H(+) [RHEA:13065]
Other members. Genes: MEF1 (BDV28DRAFT_30431, A0A5N6ZDC1)

Pathway: polypeptide chain elongation (protein biosynthesis) in Aspergillus coremiiformis.
